Malonyl-CoA biosynthesis in Chloebia gouldiae

Class: Lipid metabolism. Proteins placed by automatic annotation (unreviewed entries).

Other members. Genes: DV515_00009379 (A0A3L8SC52)
